A KEGG organism pathway
Organism: Streptococcus pantholopis (Prokaryotes > Bacteria > Bacilli > Streptococcus)
The steps and any description are KEGG's general ones. This genome's genes are matched to them by orthology.

Reaction sequence 1:
1. D-Glucose 1-phosphate => dTDP-glucose. dTTP + D-Glucose 1-phosphate <=> Diphosphate + dTDP-glucose (R02328, EC 2.7.7.24). Catalysed by glucose-1-phosphate thymidylyltransferase: A0O21_05870.
2. dTDP-glucose => dTDP-4-oxo-6-deoxy-D-glucose. dTDP-glucose <=> dTDP-4-oxo-6-deoxy-D-glucose + H2O (R06513, EC 4.2.1.46). Catalysed by dTDP-glucose 4,6-dehydratase: A0O21_05855.
3. dTDP-4-oxo-6-deoxy-D-glucose <=> dTDP-4-dehydro-beta-L-rhamnose (R06514, EC 5.1.3.13). Catalysed by dTDP-4-dehydrorhamnose 3,5-epimerase: A0O21_05865.
4. dTDP-4-dehydro-beta-L-rhamnose => dTDP-L-rhamnose. dTDP-L-rhamnose + NADP+ <=> dTDP-4-dehydro-beta-L-rhamnose + NADPH + H+ (R02777, EC 1.1.1.133). Catalysed by dTDP-4-dehydrorhamnose reductase: A0O21_03445.

Further reactions:
- D-Glucose 1-phosphate <=> D-Glucose 6-phosphate (R08639, EC 5.4.2.2). Catalysed by phosphoglucomutase: A0O21_04420.
- 1D-myo-Inositol 3-phosphate => myo-Inositol. 1D-myo-Inositol 3-phosphate + H2O <=> myo-Inositol + Orthophosphate (R01187, EC 3.1.3.25). Catalysed by myo-inositol-1(or 4)-monophosphatase: A0O21_04800.
- D-Glucose => D-Glucose 6-phosphate. ATP + D-Glucose <=> ADP + D-Glucose 6-phosphate (R00299, EC 2.7.1.2). Catalysed by glucokinase: A0O21_06770.

Name of this pathway: Streptomycin biosynthesis - Streptococcus pantholopis
KEGG pathway spat00521
Class: Metabolism > Biosynthesis of other secondary metabolites

Streptomycin is an aminocyclitol-aminoglycoside antibiotic produced by Streptomyces griseus. Streptomycin consists of aminocyclitol (streptidine), 6-deoxyhexose (streptose), and N-methyl-L-glucosamine moieties, which are formed by independent biosynthetic pathways. All of the moieties are derived from D-glucose. The streptidine moiety is synthesized via myo-inositol, which is then oxidized at C-1 and transaminated to give scyllo-inosamine. After phosphorylation, the compound is transamidinated by arginine. The same procedure is repeated at the C-3 position. The streptose moiety is made from D-glucose via a dTDP-glucose pathway. The exact biosynthetic route for the N-methyl-L-glucosamine moiety is unknown, though the biosynthetic gene cluster have been proposed.

Modules complete in this genome:
- dTDP-L-Rha biosynthesis, Glc-1P => dTDP-L-Rha (M00793)
